A KEGG organism pathway
Organism: Shewanella polaris (Prokaryotes > Bacteria > other Gammaproteobacteria > Shewanella)
Derived from the reference map by orthology, which does not show that the pathway is active here.

Reaction sequence 1
(1) D-Glucose 1-phosphate => dTDP-glucose. dTTP + D-Glucose 1-phosphate <=> Diphosphate + dTDP-glucose (R02328, EC 2.7.7.24). Catalysed by glucose-1-phosphate thymidylyltransferase: rfbA (FH971_05700).
(2) dTDP-glucose => dTDP-4-oxo-6-deoxy-D-glucose. dTDP-glucose <=> dTDP-4-oxo-6-deoxy-D-glucose + H2O (R06513, EC 4.2.1.46). Catalysed by dTDP-glucose 4,6-dehydratase: rfbB (FH971_05695).
(3) dTDP-4-oxo-6-deoxy-D-glucose <=> dTDP-4-dehydro-beta-L-rhamnose (R06514, EC 5.1.3.13). Catalysed by dTDP-4-dehydrorhamnose 3,5-epimerase: rfbC (FH971_05710).
(4) dTDP-4-dehydro-beta-L-rhamnose => dTDP-L-rhamnose. dTDP-L-rhamnose + NADP+ <=> dTDP-4-dehydro-beta-L-rhamnose + NADPH + H+ (R02777, EC 1.1.1.133). Catalysed by dTDP-4-dehydrorhamnose reductase: FH971_05635, rfbD (FH971_05705).

Reaction sequence 2 (genes listed for only part of it)
(1) D-Glucose 1-phosphate <=> CDP-glucose. CTP + D-Glucose 1-phosphate <=> Diphosphate + CDP-glucose (R00956, EC 2.7.7.33). Catalysed by glucose-1-phosphate cytidylyltransferase: rfbF (FH971_05595).
(2) CDP-glucose => CDP-4-dehydro-6-deoxy-D-glucose. CDP-glucose <=> CDP-4-dehydro-6-deoxy-D-glucose + H2O (R02426, EC 4.2.1.45). Catalysed by CDP-glucose 4,6-dehydratase: rfbG (FH971_05600).
(3) CDP-4-dehydro-6-deoxy-D-glucose => CDP-4-dehydro-3,6-dideoxy-D-glucose. CDP-4-dehydro-3,6-dideoxy-D-glucose + NAD+ + H2O <=> CDP-4-dehydro-6-deoxy-D-glucose + NADH + H+ (R03391, EC 1.17.1.1). Catalysed by CDP-4-dehydro-6-deoxyglucose reductase, E3: FH971_05590; CDP-4-dehydro-6-deoxyglucose reductase, E1: rfbH (FH971_05605). Alternatively: CDP-4-dehydro-3,6-dideoxy-D-glucose + NADP+ + H2O <=> CDP-4-dehydro-6-deoxy-D-glucose + NADPH + H+ (R03392, EC 1.17.1.1). Catalysed by CDP-4-dehydro-6-deoxyglucose reductase, E3: FH971_05590; CDP-4-dehydro-6-deoxyglucose reductase, E1: rfbH.
(4) CDP-4-dehydro-3,6-dideoxy-D-glucose => CDP-3,6-dideoxy-D-glucose. CDP-3,6-dideoxy-D-glucose + NADP+ <=> CDP-4-dehydro-3,6-dideoxy-D-glucose + NADPH + H+ (R04265, EC 1.1.1.342). Catalysed by CDP-paratose synthetase: FH971_05610.
(5) CDP-3,6-dideoxy-D-glucose <=> CDP-3,6-dideoxy-D-mannose. Reaction R04266. No gene is listed for this step.

Further reactions
- UDP-N-acetyl-alpha-D-glucosamine => UDP-2-acetamido-2,6-dideoxy-beta-L-arabino-hexos-4-ulose. UDP-N-acetyl-alpha-D-glucosamine <=> UDP-2-acetamido-2,6-dideoxy-beta-L-arabino-hexos-4-ulose + H2O (R09697, EC 4.2.1.115). Catalysed by UDP-N-acetylglucosamine 4,6-dehydratase: pseB (FH971_05625).
- UDP-glucose => UDP-glucuronate. UDP-glucose + H2O + 2 NAD+ <=> UDP-glucuronate + 2 NADH + 2 H+ (R00286, EC 1.1.1.22). Catalysed by UDPglucose 6-dehydrogenase: FH971_05675.
- Pseudaminic acid => CMP-pseudaminic acid. Pseudaminic acid + CTP <=> CMP-pseudaminic acid + Diphosphate (R09843, EC 2.7.7.81). Catalysed by pseudaminic acid cytidylyltransferase: pseF (FH971_05630).
- D-Glucose 1-phosphate <=> UDP-glucose. UTP + D-Glucose 1-phosphate <=> Diphosphate + UDP-glucose (R00289, EC 2.7.7.9). Catalysed by UTP--glucose-1-phosphate uridylyltransferase: galU (FH971_05685), galU (FH971_12715).
- N-Acetyl-alpha-D-glucosamine 1-phosphate => UDP-N-acetyl-alpha-D-glucosamine. UTP + N-Acetyl-alpha-D-glucosamine 1-phosphate <=> Diphosphate + UDP-N-acetyl-alpha-D-glucosamine (R00416, EC 2.7.7.23). Catalysed by bifunctional UDP-N-acetylglucosamine pyrophosphorylase / glucosamine-1-phosphate N-acetyltransferase: glmU (FH971_20235).

Other genes on the map
- galE (FH971_13035): UDP-glucose 4-epimerase GalE [K01784; EC 5.1.3.2]
- FH971_09145: phospho-sugar mutase [K01840; EC 5.4.2.8]

The pathway described above: O-Antigen nucleotide sugar biosynthesis - Shewanella polaris
KEGG pathway spol00541
Class: Metabolism > Glycan biosynthesis and metabolism

Modules complete in this genome
- CMP-KDO biosynthesis, ribulose-5P => CMP-KDO (M00063)
- ADP-LDmanHep biosynthesis, sedoheptulose-7P => ADP-LDmanHep (M00064)
- dTDP-L-Rha biosynthesis, Glc-1P => dTDP-L-Rha (M00793)
